Aromatic amino acid biosynthesis in Paracrocinitomix mangrovi GM2-3-6-6

Genome GCF_019740355.2 (Bacteroidota); 10 of 23 orthologous groups present.

- AroGA, 3-deoxy-D-arabino-heptulosonate 7-phosphate (DAHP) synthase (COG2876; EC 2.5.1.54): K6119_RS01600 (WP_221834218.1, 332 aa), K6119_RS04650 (WP_221835840.1, 353 aa)
- AroB, 3-dehydroquinate synthetase (COG0337; EC 4.2.3.4): K6119_RS16990 (WP_221833599.1, 354 aa)
- AroQ, 3-dehydroquinate dehydratase (COG0757; EC 4.2.1.10): K6119_RS18650 (WP_221834765.1, 140 aa)
- AroE, Shikimate 5-dehydrogenase (COG0169; EC 1.1.1.25): K6119_RS02685 (WP_221833897.1, 245 aa)
- AroK, Shikimate kinase (COG0703; EC 2.7.1.71): K6119_RS18920 (WP_221834713.1, 171 aa)
- AroA, 5-enolpyruvylshikimate-3-phosphate synthase (COG0128; EC 2.5.1.19): K6119_RS04655 (WP_221835843.1, 409 aa)
- AroC, Chorismate synthase (COG0082; EC 4.2.3.5): K6119_RS03190 (WP_221833763.1, 357 aa)
- PheA, Chorismate mutase (COG1605; EC 5.4.99.5): K6119_RS04650 (WP_221835840.1, 353 aa)
- TrpE, Anthranilate/para-aminobenzoate synthases component I (COG0147): K6119_RS05850 (WP_221836522.1, 413 aa)
- PabA, Anthranilate/para-aminobenzoate synthase component II (glutamine amidotransferase) (COG0512): K6119_RS00960 (WP_221834430.1, 189 aa)
Not found in this genome: AroG1 (COG0722), AroG2 (COG3200), AroD (COG0710), AroK2 (COG1685), AroH (COG4401), PheA2 (COG0077), TyrA (COG0287), TrpD (COG0547), TrpF (COG0135), TrpC (COG0134), TrpA (COG0159), TrpB (COG0133), TrpB2 (COG1350)
